MapMan bin: Carbohydrate metabolism > sucrose metabolism > translocation > sucrose transporter
Species: Sequoiadendron giganteum
Database: MapMan bin assignment (PLAZA 5.0)
Identifier: 3.1.3.1
Parent bin: Carbohydrate metabolism > sucrose metabolism > translocation

Genes assigned to this bin (1):
- SEGI_18441
